AGORA2 Anaerostipes caccae ERR1203925: Valine, leucine, and isoleucine metabolism
Organism: Anaerostipes caccae ERR1203925
25 reactions and 26 genes.

- (R)-2,3-Dihydroxy-3-methylpentanoate + NADP+ <-> (R)-3-Hydroxy-3-methyl-2-oxopentanoate + H+ + NADPH in the cytosol. (R)-2,3-Dihydroxy-3-methylpentanoate:NADP+ oxidoreductase (EC 1.1.1.86), encoded by ERR1203925.contigs.RAST.CDS.2594.
- (S)-2-Aceto-2-hydroxybutanoate <-> (R)-3-Hydroxy-3-methyl-2-oxopentanoate in the cytosol. (S)-2-Aceto-2-hydroxybutanoate isomerase (EC 1.1.1.86, 5.4.99.3), encoded by ERR1203925.contigs.RAST.CDS.2594.
- 2 isobutyryl-CoA(4-) + O2 -> 2 2-Methylprop-2-enoyl-CoA + 2 H2O in the cytosol. acyl-CoA dehydrogenase (Isobutiryl-CoA) (EC 1.3.8.1), encoded by ERR1203925.contigs.RAST.CDS.1615 or ERR1203925.contigs.RAST.CDS.3207 or ERR1203925.contigs.RAST.CDS.1662 or ERR1203925.contigs.RAST.CDS.2663 or ERR1203925.contigs.RAST.CDS.1727 or ERR1203925.contigs.RAST.CDS.3210 or ERR1203925.contigs.RAST.CDS.248.
- (R)-2,3-Dihydroxy-3-methylbutanoate -> 3-methyl-2-oxobutanoate + H2O in the cytosol. dihydroxy-acid dehydratase (2,3-dihydroxy-3-methylbutanoate) (EC 4.2.1.9), encoded by ERR1203925.contigs.RAST.CDS.2769 or ERR1203925.contigs.RAST.CDS.1031.
- 3-Carboxy-3-hydroxy-4-methylpentanoate + CoA + H+ <-> 3-methyl-2-oxobutanoate + Acetyl-CoA + H2O in the cytosol. 3-methyl-2-oxobutanoate synthase (EC 2.3.3.13, 4.1.3.12), encoded by ERR1203925.contigs.RAST.CDS.1807.
- 2-Oxoglutarate + L-valine <-> 3-methyl-2-oxobutanoate + L-glutamate in the cytosol. Valine Transaminase (EC 2.6.1.42, 2.6.1.6), encoded by ERR1203925.contigs.RAST.CDS.364.
- 2-Oxoglutarate + L-isoleucine <-> 3-methyl-2-oxopentanoate + L-glutamate in the cytosol. Isoleucine Transaminase (EC 2.6.1.42), encoded by ERR1203925.contigs.RAST.CDS.364.
- 3-methyl-2-oxopentanoate + CoA + NAD+ -> 2-methylbutanoyl-CoA(4-) + CO2 + NADH in the cytosol. 2-oxoisovalerate dehydrogenase (acylating; 3-methyl-2-oxopentanoate) (EC 1.2.1.25), no gene assigned.
- 2 2-methylbutanoyl-CoA(4-) + O2 -> 2 2-methylcrotonoyl-CoA(4-) + 2 H2O in the cytosol. (S)-2-methylbutanoyl-CoA:oxygen 2,3-oxidoreductase (EC 1.3.8.1), encoded by ERR1203925.contigs.RAST.CDS.248 or ERR1203925.contigs.RAST.CDS.3210 or ERR1203925.contigs.RAST.CDS.1662 or ERR1203925.contigs.RAST.CDS.3207 or ERR1203925.contigs.RAST.CDS.1615 or ERR1203925.contigs.RAST.CDS.2663 or ERR1203925.contigs.RAST.CDS.1727.
- 2-Oxoglutarate + L-leucine <-> 4-methyl-2-oxopentanoate + L-glutamate in the cytosol. Leucine Transaminase (EC 2.6.1.42, 2.6.1.6, 2.6.1.67), encoded by ERR1203925.contigs.RAST.CDS.364.
- 4-methyl-2-oxopentanoate + CoA + NAD+ <-> CO2 + Isovaleryl-CoA + NADH in the cytosol. 2-oxoisovalerate dehydrogenase (acylating; 4-methyl-2-oxopentaoate) (EC 1.2.1.25), no gene assigned.
- (R)-2,3-Dihydroxy-3-methylpentanoate -> 3-methyl-2-oxopentanoate + H2O in the cytosol. Dihydroxy-acid dehydratase (2,3-dihydroxy-3-methylpentanoate) (EC 4.2.1.9), encoded by ERR1203925.contigs.RAST.CDS.1031 or ERR1203925.contigs.RAST.CDS.2769.
- 3-hydroxy-2-methylpropanoate + NAD+ -> 2-methyl-3-oxopropanoate + H+ + NADH in the cytosol. 3 hydroxyisobutyrate dehydrogenase (EC 1.1.1.31), encoded by ERR1203925.contigs.RAST.CDS.249.
- 3-Carboxy-2-hydroxy-4-methylpentanoate + NAD+ <-> 3-Carboxy-4-methyl-2-oxopentanoate + H+ + NADH in the cytosol. 3-isopropylmalate dehydrogenase (EC 1.1.1.85), encoded by ERR1203925.contigs.RAST.CDS.2770.
- 3-Carboxy-2-hydroxy-4-methylpentanoate <-> 2-Isopropylmaleate + H2O in the cytosol. 3-isopropylmalate dehydratase (EC 4.2.1.33), encoded by (ERR1203925.contigs.RAST.CDS.1774 or ERR1203925.contigs.RAST.CDS.1772) or (ERR1203925.contigs.RAST.CDS.1773 or ERR1203925.contigs.RAST.CDS.1775) or ((ERR1203925.contigs.RAST.CDS.1772 or ERR1203925.contigs.RAST.CDS.1774) and (ERR1203925.contigs.RAST.CDS.1775 or ERR1203925.contigs.RAST.CDS.1773)).
- 2-Isopropylmaleate + H2O <-> 3-Carboxy-3-hydroxy-4-methylpentanoate in the cytosol. 2-isopropylmalate hydratase (EC 4.2.1.33), encoded by (ERR1203925.contigs.RAST.CDS.1774 or ERR1203925.contigs.RAST.CDS.1772) or (ERR1203925.contigs.RAST.CDS.1773 or ERR1203925.contigs.RAST.CDS.1775) or ((ERR1203925.contigs.RAST.CDS.1775 or ERR1203925.contigs.RAST.CDS.1773) and (ERR1203925.contigs.RAST.CDS.1772 or ERR1203925.contigs.RAST.CDS.1774)).
- (R)-2,3-Dihydroxy-3-methylbutanoate + NADP+ <-> (S)-2-Acetolactate + H+ + NADPH in the cytosol. ketol-acid reductoisomerase (2,3-dihydroxy-3-methylbutanoate) (EC 1.1.1.86), encoded by ERR1203925.contigs.RAST.CDS.2594.
- (S)-2-Acetolactate + Thiamine diphosphate <-> Hydroxy ethyl Thiamin diphosphate + Pyruvate in the cytosol. 2-Acetolactate pyruvate-lyase (carboxylating) (EC 2.2.1.6), encoded by (ERR1203925.contigs.RAST.CDS.255 or ERR1203925.contigs.RAST.CDS.2595) and (ERR1203925.contigs.RAST.CDS.2122 or ERR1203925.contigs.RAST.CDS.256 or ERR1203925.contigs.RAST.CDS.2768).
- 2-Oxobutanoate + Hydroxy ethyl Thiamin diphosphate <-> (S)-2-Aceto-2-hydroxybutanoate + Thiamine diphosphate in the cytosol. (S)-2-Aceto-2-hydroxybutanoate pyruvate-lyase (carboxylating) (EC 2.2.1.6), encoded by (ERR1203925.contigs.RAST.CDS.2122 or ERR1203925.contigs.RAST.CDS.256 or ERR1203925.contigs.RAST.CDS.2768) and (ERR1203925.contigs.RAST.CDS.255 or ERR1203925.contigs.RAST.CDS.2595).
- H+ + Pyruvate + Thiamine diphosphate -> CO2 + Hydroxy ethyl Thiamin diphosphate in the cytosol. pyruvatethiamin diphosphate acetaldehydetransferase (EC 2.2.1.6), encoded by (ERR1203925.contigs.RAST.CDS.2768 or ERR1203925.contigs.RAST.CDS.256 or ERR1203925.contigs.RAST.CDS.2122) and (ERR1203925.contigs.RAST.CDS.255 or ERR1203925.contigs.RAST.CDS.2595).
- (S)-2-Acetolactate <-> 2-Oxo-3-hydroxyisovalerate in the cytosol. (S)-2-Acetolactate isomerase (EC 5.4.99.3, 1.1.1.86), encoded by ERR1203925.contigs.RAST.CDS.2594.
- (R)-2,3-Dihydroxy-3-methylbutanoate + NADP+ <-> 2-Oxo-3-hydroxyisovalerate + H+ + NADPH in the cytosol. ketol-acid reductoisomerase (2,3-dihydroxy-3-methylbutanoate) (EC 1.1.1.86), encoded by ERR1203925.contigs.RAST.CDS.2594.
- 2-methylacetoacetyl-CoA(4-) + CoA -> Acetyl-CoA + Propanoyl-CoA in the cytosol. 2-Methylacetyl-CoA thiolase (EC 2.3.1.16), encoded by ERR1203925.contigs.RAST.CDS.251.
- CoA + 3-oxopropanoate + NAD+ -> Acetyl-CoA + CO2 + NADH in the cytosol. methylmalonate-semialdehyde dehydrogenase (malonic semialdehyde) (EC 1.2.1.27), no gene assigned.
- Acetoacetate + Succinyl-CoA <-> Acetoacetyl-CoA + Succinate in the cytosol. 3-oxoacid CoA-transferase (Succinyl-CoA: acetoacetate) (EC 2.8.3.5), encoded by ERR1203925.contigs.RAST.CDS.2880 or ERR1203925.contigs.RAST.CDS.2881.